Riboflavin biosynthesis in Saccharopolyspora shandongensis

Class: Cofactor biosynthesis. Proteins placed by automatic annotation (unreviewed entries).

Sub-pathway: 2-hydroxy-3-oxobutyl phosphate from D-ribulose 5-phosphate
Step 1 of 1: 3,4-dihydroxy-2-butanone-4-phosphate synthase (EC 4.1.99.12); GTP cyclohydrolase II (EC 3.5.4.25). Genes: ribBA (SAMN05216215_1001348, A0A1H2RBL9), ribBA (SAMN05216215_110012, A0A1H3U1G2)
  D-ribulose 5-phosphate = (2S)-2-hydroxy-3-oxobutyl phosphate + formate + H(+) [RHEA:18457]
  GTP + 4 H2O = 2,5-diamino-6-hydroxy-4-(5-phosphoribosylamino)-pyrimidine + formate + 2 phosphate + 3 H(+) [RHEA:23704]

Sub-pathway: 5-amino-6-(D-ribitylamino)uracil from GTP
Step 1 of 4: GTP cyclohydrolase II (EC 3.5.4.25). Genes: ribA (SAMN05216215_102470, A0A1H3J0U9)
  GTP + 4 H2O = 2,5-diamino-6-hydroxy-4-(5-phosphoribosylamino)-pyrimidine + formate + 2 phosphate + 3 H(+) [RHEA:23704]
Step 2 of 4: diaminohydroxyphosphoribosylaminopyrimidine deaminase (EC 3.5.4.26); 5-amino-6-(5-phosphoribosylamino)uracil reductase (EC 1.1.1.193). Genes: SAMN05216215_1001350 (A0A1H2RCC3)
  2,5-diamino-6-hydroxy-4-(5-phosphoribosylamino)-pyrimidine + H2O + H(+) = 5-amino-6-(5-phospho-D-ribosylamino)uracil + NH4(+) [RHEA:21868]
  5-amino-6-(5-phospho-D-ribitylamino)uracil + NADP(+) = 5-amino-6-(5-phospho-D-ribosylamino)uracil + NADPH + H(+) [RHEA:17845]

Sub-pathway: riboflavin from 2-hydroxy-3-oxobutyl phosphate and 5-amino-6-(D-ribitylamino)uracil
Step 1 of 2: 6,7-dimethyl-8-ribityllumazine synthase (EC 2.5.1.78). Genes: ribH (SAMN05216215_1001347, A0A1H2RC03)
  (2S)-2-hydroxy-3-oxobutyl phosphate + 5-amino-6-(D-ribitylamino)uracil = 6,7-dimethyl-8-(1-D-ribityl)lumazine + phosphate + 2 H2O + H(+) [RHEA:26152]
